Type II secretion/Type IV pili in Candidatus Endomicrobium trichonymphae Rs-D17

Genome GCF_000146025.2 (Other_Bacteria); 2 of 27 orthologous groups present.

- GspO, Type II secretion system/type IV prepilin peptidase GspO/PulO/PilD (COG1989): H0I88_RS03465 (WP_015423491.1, 218 aa)
- PilE, Type IV pilus minor pilin/pseudopilin PilE (COG4968): H0I88_RS05540 (WP_198407700.1, 80 aa)
Not found in this genome: EpsS (COG6003), FimT (COG4970), GspC (COG3031), GspD (COG1450), GspE (COG2804), GspF (COG1459), GspL (COG4972), GspM (COG3166), GspN (COG6001), GspO (COG2165), GspS (COG6002), ComE (COG4796), PulJ (COG4795), PilO (COG3167), FimV (COG3170), PilA (COG4969), PilF (COG3063), PilJ (COG6004), PilT (COG2805), PilV (COG4967), PilW (COG4966), PilX (COG4726), PilY1 (COG3419), PilX2 (COG6006), PilY2 (COG6005)
